Organism: Oryza sativa ssp. indica
Source: MapMan bin assignment (PLAZA 5.0)

Genes assigned to this bin (1):
- OsR498G0714191700.01

MapMan bin: Carbohydrate metabolism > mannose metabolism > phosphomannomutase
Identifier: 3.6.2
Parent bin: Carbohydrate metabolism > mannose metabolism
